MapMan bin: Coenzyme metabolism > phylloquinone synthesis > isochorismate synthase
Species: Chondrus crispus
Database: MapMan bin assignment (Mercator4 X4, Ensembl Plants 39)
Identifier: 7.13.1
Parent bin: Coenzyme metabolism > phylloquinone synthesis

Genes assigned to this bin (1):
- CHC_T00002409001 (hypothetical protein)
